MapMan bin: External stimuli response > symbiont > symbiosis signalling pathway > CCaMK-IPD3 kinase complex
Species: Vanilla planifolia
Database: MapMan bin assignment (PLAZA 5.0)
Identifier: 26.10.1.5
Parent bin: External stimuli response > symbiont > symbiosis signalling pathway
Child terms with annotated genes: External stimuli response > symbiont > symbiosis signalling pathway > CCaMK-IPD3 kinase complex > component CCaMK (1); External stimuli response > symbiont > symbiosis signalling pathway > CCaMK-IPD3 kinase complex > component IPD3/CYCLOPS (4)

External stimuli response > symbiont > symbiosis signalling pathway > CCaMK-IPD3 kinase complex > component CCaMK (1):
- HPP92_017887

External stimuli response > symbiont > symbiosis signalling pathway > CCaMK-IPD3 kinase complex > component IPD3/CYCLOPS (4):
HPP92_022727, HPP92_002457, HPP92_022728, HPP92_025938
